A KEGG organism pathway
Organism: Shewanella alkalitolerans (Prokaryotes > Bacteria > other Gammaproteobacteria > Shewanella)
Derived from the reference map by orthology, which does not show that the pathway is active here.

Reaction sequence 1
(1) Sulfate <=> Adenylyl sulfate. ATP + Sulfate <=> Diphosphate + Adenylyl sulfate (R00529, EC 2.7.7.4). Catalysed by sulfate adenylyltransferase subunit 1: cysN (K0J45_07025); sulfate adenylyltransferase subunit 2: cysD (K0J45_07020).
(2) Adenylyl sulfate => 3'-Phosphoadenylyl sulfate. ATP + Adenylyl sulfate <=> ADP + 3'-Phosphoadenylyl sulfate (R00509, EC 2.7.1.25). Catalysed by adenylylsulfate kinase: cysC (K0J45_07035).
(3) 3'-Phosphoadenylyl sulfate => Sulfite. Thioredoxin + 3'-Phosphoadenylyl sulfate <=> Thioredoxin disulfide + Sulfite + Adenosine 3',5'-bisphosphate (R02021, EC 1.8.4.8). Catalysed by phosphoadenosine phosphosulfate reductase: K0J45_03405.
(4) Sulfite <=> Hydrogen sulfide. Hydrogen sulfide + 3 NADP+ + 3 H2O <=> Sulfite + 3 NADPH + 3 H+ (R00858, EC 1.8.1.2). Catalysed by sulfite reductase (NADPH) flavoprotein alpha-component: K0J45_03395; sulfite reductase (NADPH) hemoprotein beta-component: cysI (K0J45_03400).

Reaction sequence 2
(1) L-Serine => O-Acetyl-L-serine. L-Serine + Acetyl-CoA <=> O-Acetyl-L-serine + CoA (R00586, EC 2.3.1.30). Catalysed by serine O-acetyltransferase: cysE (K0J45_11830).
(2) O-Acetyl-L-serine + Hydrogen sulfide => L-Cysteine. O-Acetyl-L-serine + Hydrogen sulfide <=> L-Cysteine + Acetate (R00897, EC 2.5.1.47). Catalysed by cysteine synthase: cysK (K0J45_12265).

Further reactions
- 3-(Methylthio)propanoyl-CoA => 3-(Methylthio)acryloyl-CoA. 3-(Methylthio)propanoyl-CoA + Acceptor <=> 3-(Methylthio)acryloyl-CoA + Reduced acceptor (R11130, EC 1.3.99.41). Catalysed by 3-(methylsulfanyl)propanoyl-CoA dehydrogenase: K0J45_10020, K0J45_11080.
- Thiosulfate => Tetrathionate. 2 Thiosulfate + 2 Ferricytochrome c <=> Tetrathionate + 2 Ferrocytochrome c (R00029, EC 1.8.2.2). Catalysed by thiosulfate dehydrogenase: K0J45_02670.
- 3'-Phosphoadenylyl sulfate => Adenylyl sulfate. 3'-Phosphoadenylyl sulfate + H2O <=> Adenylyl sulfate + Orthophosphate (R00508, EC 3.1.3.7). Catalysed by 3'(2'), 5'-bisphosphate nucleotidase: cysQ (K0J45_00650), cysQ (K0J45_07120).
- O-Succinyl-L-homoserine + Hydrogen sulfide => Succinate + L-Homocysteine. O-Succinyl-L-homoserine + Hydrogen sulfide <=> L-Homocysteine + Succinate (R01288, EC 2.5.1.48). Catalysed by cystathionine gamma-synthase: metB (K0J45_02650).
- Thiosulfate => Sulfite. Thiosulfate + Cyanide ion <=> Sulfite + Thiocyanate (R01931, EC 2.8.1.1). Catalysed by thiosulfate/3-mercaptopyruvate sulfurtransferase: K0J45_04905; thiosulfate sulfurtransferase: glpE (K0J45_19015); thiosulfate sulfurtransferase: K0J45_12560, K0J45_18100.
- Thiosulfate <=> Hydrogen sulfide + Sulfite. Thiosulfate + Menaquinol <=> Sulfite + Hydrogen sulfide + Menaquinone (R10149, EC 1.8.5.5). Catalysed by thiosulfate reductase / polysulfide reductase chain A: phsA (K0J45_03100).
- Tetrathionate => Thiosulfate. Tetrathionate + 2 e- <=> 2 Thiosulfate (R10150). Catalysed by tetrathionate reductase subunit A: ttrA (K0J45_01285), ttrA (K0J45_16640); tetrathionate reductase subunit B: K0J45_01280, K0J45_16645.
- Acrylic acid <=> Propanoate (R13556, EC 1.3.-.-). Catalysed by acrylate reductase flavoprotein subunit: K0J45_01415, K0J45_11645; acrylate reductase cytochrome subunit: K0J45_01410, K0J45_11635.
- L-Homoserine => O-Succinyl-L-homoserine. Succinyl-CoA + L-Homoserine <=> CoA + O-Succinyl-L-homoserine (R01777, EC 2.3.1.46). Catalysed by homoserine O-succinyltransferase/O-acetyltransferase: metA (K0J45_13125).

This pathway is Sulfur metabolism - Shewanella alkalitolerans.
KEGG pathway shns00920
Class: Metabolism > Energy metabolism

Sulfur is an essential element for life and the metabolism of organic sulfur compounds plays an important role in the global sulfur cycle. Sulfur occurs in various oxidation states ranging from +6 in sulfate to -2 in sulfide (H2S). Sulfate reduction can occur in both an energy consuming assimilatory pathway and an energy producing dissimilatory pathway. The assimilatory pathway, which is found in a wide range of organisms, produces reduced sulfur compounds for the biosynthesis of S-containing amino acids and does not lead to direct excretion of sulfide. In the dissimilatory pathway, which is restricted to obligatory anaerobic bacterial and archaeal lineages, sulfate (or sulfur) is the terminal electron acceptor of the respiratory chain producing large quantities of inorganic sulfide. Both pathways start from the activation of sulfate by reaction with ATP to form adenylyl sulfate (APS). In the assimilatory pathway APS is converted to 3'-phosphoadenylyl sulfate (PAPS) and then reduced to sulfite, and sulfite is further reduced to sulfide by the assimilatory sulfite reductase. In the dissimilatory pathway APS is directly reduced to sulfite, and sulfite is further reduced to sulfide by the dissimilatory sulfite reductase. The capacity for oxidation of sulfur is quite widespread among bacteria and archaea, comprising phototrophs and chemolithoautotrophs. The SOX (sulfur-oxidation) system is a well-known sulfur oxidation pathway and is found in both photosynthetic and non-photosynthetic sulfur-oxidizing bacteria. Green sulfur bacteria and purple sulfur bacteria carry out anoxygenic photosynthesis with reduced sulfur compounds such as sulfide and elemental sulfur, as well as thiosulfate (in some species with the SOX system), as the electron donor for photoautotrophic growth. In some chemolithoautotrophic sulfur oxidizers (such as Thiobacillus denitrificans), it has been suggested that dissimilatory sulfur reduction enzymes operate in the reverse direction, forming a sulfur oxidation pathway from sulfite to APS and then to sulfate.

Modules complete in this genome
- Cysteine biosynthesis, serine => cysteine (M00021)
- Assimilatory sulfate reduction, sulfate => H2S (M00176)
